Siroheme biosynthesis in Brucella ovis ATCC 25840

Class: Porphyrin-containing compound metabolism. Proteins placed by automatic annotation (unreviewed entries).

Sub-pathway: sirohydrochlorin from precorrin-2
Step 1 of 1: precorrin-2 dehydrogenase (EC 1.3.1.76). Genes: cysG (BOV_0173, A0A0H3AQ27)
  precorrin-2 + NAD(+) = sirohydrochlorin + NADH + 2 H(+) [RHEA:15613]

Not placed at a step:
Other members. Genes: cobA (BOV_1260, A0A0H3ASK2)
